Organism: Micromonospora taraxaci. Proteins placed by automatic annotation (unreviewed entries).

Sub-pathway: 4-amino-2-methyl-5-diphosphomethylpyrimidine from 5-amino-1-(5-phospho-D-ribosyl)imidazole
Step 2 of 3: hydroxymethylpyrimidine kinase (EC 2.7.1.49); phosphooxymethylpyrimidine kinase (EC 2.7.4.7). Genes: FHU34_111036 (A0A561VVU7)
  4-amino-5-hydroxymethyl-2-methylpyrimidine + ATP = 4-amino-2-methyl-5-(phosphooxymethyl)pyrimidine + ADP + H(+) [RHEA:23096]
  4-amino-2-methyl-5-(phosphooxymethyl)pyrimidine + ATP = 4-amino-2-methyl-5-(diphosphooxymethyl)pyrimidine + ADP [RHEA:19893]

Sub-pathway: thiamine phosphate from 4-amino-2-methyl-5-diphosphomethylpyrimidine and 4-methyl-5-(2-phosphoethyl)-thiazole
Step 1 of 1: thiamine phosphate synthase (EC 2.5.1.3). Genes: thiE (FHU34_111031, A0A561VVR8)
  2-(2-carboxy-4-methylthiazol-5-yl)ethyl phosphate + 4-amino-2-methyl-5-(diphosphooxymethyl)pyrimidine + 2 H(+) = thiamine phosphate + CO2 + diphosphate [RHEA:47848]
  4-methyl-5-(2-phosphooxyethyl)-thiazole + 4-amino-2-methyl-5-(diphosphooxymethyl)pyrimidine + H(+) = thiamine phosphate + diphosphate [RHEA:22328]
  2-[(2R,5Z)-2-carboxy-4-methylthiazol-5(2H)-ylidene]ethyl phosphate + 4-amino-2-methyl-5-(diphosphooxymethyl)pyrimidine + 2 H(+) = thiamine phosphate + CO2 + diphosphate [RHEA:47844]

Sub-pathway: thiamine diphosphate from thiamine phosphate
Step 1 of 1: thiamine-phosphate kinase (EC 2.7.4.16). Genes: thiL (FHU34_115562, A0A561W8G6)
  thiamine phosphate + ATP = thiamine diphosphate + ADP [RHEA:15913]

Not placed at a step:
Member: glycine oxidase (EC 1.4.3.19). Genes: FHU34_111032 (A0A561VVT1)
  glycine + O2 + H2O = glyoxylate + H2O2 + NH4(+) [RHEA:11532]
Member: phosphomethylpyrimidine synthase (EC 4.1.99.17). Genes: thiC (FHU34_111037, A0A561VVR7)
  5-amino-1-(5-phospho-beta-D-ribosyl)imidazole + S-adenosyl-L-methionine = 4-amino-2-methyl-5-(phosphooxymethyl)pyrimidine + CO + 5'-deoxyadenosine + formate + L-methionine + 3 H(+) [RHEA:24840]
Member: thiazole synthase (EC 2.8.1.10). Genes: thiG (FHU34_111034, A0A561VVS5)
  [ThiS sulfur-carrier protein]-C-terminal-Gly-aminoethanethioate + 2-iminoacetate + 1-deoxy-D-xylulose 5-phosphate = [ThiS sulfur-carrier protein]-C-terminal Gly-Gly + 2-[(2R,5Z)-2-carboxy-4-methylthiazol-5(2H)-ylidene]ethyl phosphate + 2 H2O + H(+) [RHEA:26297]

Pathway: thiamine diphosphate biosynthesis (cofactor biosynthesis) in Micromonospora taraxaci.
